Lysine biosynthesis in Paenarthrobacter aurescens TC1 ATCC BAA-1386

Genome GCF_000014925.1 (Actinomycetota); 10 of 12 orthologous groups present.

- MetL1, Aspartate kinase (COG0527; EC 2.7.2.4): AAUR_RS03290 (WP_011773413.1, 448 aa)
  L-aspartate + ATP = 4-phospho-L-aspartate + ADP
- Asd, Aspartate-semialdehyde dehydrogenase (COG0136; EC 1.2.1.11): AAUR_RS14925 (WP_011775637.1, 380 aa)
  L-aspartate 4-semialdehyde + phosphate + NADP(+) = 4-phospho-L-aspartate + NADPH + H(+)
- DapA, 4-hydroxy-tetrahydrodipicolinate synthase (COG0329; EC 4.3.3.7): AAUR_RS04125 (WP_011773571.1, 308 aa), AAUR_RS05385 (WP_011773812.1, 314 aa), AAUR_RS07925 (WP_011774297.1, 310 aa), AAUR_RS16530 (WP_011775941.1, 301 aa), AAUR_RS19760 (WP_011776564.1, 297 aa)
  L-aspartate 4-semialdehyde + pyruvate = (2S,4S)-4-hydroxy-2,3,4,5-tetrahydrodipicolinate + H2O + H(+)
- DapB, 4-hydroxy-tetrahydrodipicolinate reductase (COG0289; EC 1.17.1.8): AAUR_RS07905 (WP_011774293.1, 252 aa)
  (1) (S)-2,3,4,5-tetrahydrodipicolinate + NAD(+) + H2O = (2S,4S)-4-hydroxy-2,3,4,5-tetrahydrodipicolinate + NADH + H(+). (2) (S)-2,3,4,5-tetrahydrodipicolinate + NADP(+) + H2O = (2S,4S)-4-hydroxy-2,3,4,5-tetrahydrodipicolinate + NADPH + H(+)
- DapD, Tetrahydrodipicolinate N-succinyltransferase (COG2171; EC 2.3.1.117): AAUR_RS13925 (WP_011775443.1, 341 aa)
  (S)-2,3,4,5-tetrahydrodipicolinate + succinyl-CoA + H2O = (S)-2-succinylamino-6-oxoheptanedioate + CoA
- AbgB, N-acetyldiaminopimelate deacetylase (COG1473; EC 3.5.1.47): AAUR_RS02850 (WP_011773328.1, 385 aa), AAUR_RS04285 (WP_011773600.1, 409 aa), AAUR_RS04900 (WP_011773718.1, 407 aa), AAUR_RS06225 (WP_011773980.1, 401 aa), AAUR_RS17705 (WP_011776172.1, 405 aa), AAUR_RS23500 (WP_011777274.1, 423 aa)
  N-acetyl-(2S,6S)-2,6-diaminopimelate + H2O = (2S,6S)-2,6-diaminopimelate + acetate
- DapF, Diaminopimelate epimerase (COG0253; EC 5.1.1.7): AAUR_RS07985 (WP_011774309.1, 322 aa)
  (2S,6S)-2,6-diaminopimelate = meso-2,6-diaminopimelate
- LysA, Diaminopimelate decarboxylase (COG0019; EC 4.1.1.20): AAUR_RS13040 (WP_011775275.1, 490 aa)
  meso-2,6-diaminopimelate + H(+) = L-lysine + CO2
- ARO8, 2-aminoadipate aminotransferase (COG1167; EC 2.6.1.39): AAUR_RS01385 (WP_011773047.1, 471 aa), AAUR_RS03860 (WP_011773522.1, 487 aa), AAUR_RS19370 (WP_011776487.1, 435 aa)
  L-2-aminoadipate + 2-oxoglutarate = 2-oxoadipate + L-glutamate
- Saccharopine reductase, EC 1.5.1.10 (COG1748): AAUR_RS02995 (WP_011773356.1, 355 aa)
Not found in this genome: LysX (COG0189), Lys2b (COG3320)
